Protoporphyrin-IX biosynthesis in Candidatus Atelocyanobacterium thalassa isolate ALOHA

Class: Porphyrin-containing compound metabolism. Proteins placed by automatic annotation (unreviewed entries).

Sub-pathway: 5-aminolevulinate from L-glutamyl-tRNA(Glu)
Step 1 of 2: glutamyl-tRNA reductase (EC 1.2.1.70). Genes: hemA (UCYN_09370, D3EQ68)
  (S)-4-amino-5-oxopentanoate + tRNA(Glu) + NADP(+) = L-glutamyl-tRNA(Glu) + NADPH + H(+) [RHEA:12344]
Step 2 of 2: glutamate-1-semialdehyde 2,1-aminomutase (EC 5.4.3.8). Genes: hemL (UCYN_05760, D3EPA0)
  (S)-4-amino-5-oxopentanoate = 5-aminolevulinate [RHEA:14265]

Sub-pathway: coproporphyrinogen-III from 5-aminolevulinate
Step 1 of 4: porphobilinogen synthase (EC 4.2.1.24). Genes: UCYN_02330 (D3END1)
  2 5-aminolevulinate = porphobilinogen + 2 H2O + H(+) [RHEA:24064]
Step 2 of 4: hydroxymethylbilane synthase (EC 2.5.1.61). Genes: hemC (UCYN_09770, D3EQA4)
  4 porphobilinogen + H2O = hydroxymethylbilane + 4 NH4(+) [RHEA:13185]
Step 4 of 4: uroporphyrinogen decarboxylase (EC 4.1.1.37). Genes: hemE (UCYN_03370, D3ENM8)
  uroporphyrinogen III + 4 H(+) = coproporphyrinogen III + 4 CO2 [RHEA:19865]

Sub-pathway: protoporphyrinogen-IX from coproporphyrinogen-III (AdoMet route)
Step 1 of 1: coproporphyrinogen dehydrogenase (EC 1.3.98.3). Genes: UCYN_11790 (D3EQU8)
  coproporphyrinogen III + 2 S-adenosyl-L-methionine = protoporphyrinogen IX + 2 5'-deoxyadenosine + 2 L-methionine + 2 CO2 [RHEA:15425]

Sub-pathway: protoporphyrinogen-IX from coproporphyrinogen-III (O2 route)
Step 1 of 1: coproporphyrinogen oxidase (EC 1.3.3.3). Genes: hemF (UCYN_12030, D3EQX1)
  coproporphyrinogen III + O2 + 2 H(+) = protoporphyrinogen IX + 2 CO2 + 2 H2O [RHEA:18257]

Sub-pathway: protoporphyrin-IX from protoporphyrinogen-IX
Step 1 of 1. Genes: UCYN_09390 (D3EQ70)
  protoporphyrinogen IX + 3 A = protoporphyrin IX + 3 AH2 [RHEA:62000]
